Protein biosynthesis > ribosome biogenesis > large ribosomal subunit (LSU) > LSU proteome > component RPL37
Oryza sativa ssp. indica, MapMan bin assignment (PLAZA 5.0)

Identifier: 17.1.2.1.39
Parent bin: Protein biosynthesis > ribosome biogenesis > large ribosomal subunit (LSU) > LSU proteome

Genes assigned to this bin (3):
- OsR498G0205001300.01
- OsR498G0815107500.01
- OsR498G0202835300.01
